A KEGG organism pathway
Organism: Pedobacter aquae (Prokaryotes > Bacteria > Bacteroidota > Pedobacter)
Projected from a reference pathway through KEGG orthologs, so not all of it need apply to this organism.

## Reaction sequence 1 (genes listed for only part of it)
1. Chorismate => 3-[(1-Carboxyvinyl)oxy]benzoate. Chorismate <=> 3-[(1-Carboxyvinyl)oxy]benzoate + H2O (R10666, EC 4.2.1.151). Catalysed by chorismate dehydratase: FYC62_07425.
2. 3-[(1-Carboxyvinyl)oxy]benzoate => 6-Amino-6-deoxyfutalosine. S-Adenosyl-L-methionine + 3-[(1-Carboxyvinyl)oxy]benzoate + H2O <=> 6-Amino-6-deoxyfutalosine + L-Methionine + HCO3- (R10667, EC 2.5.1.120). Catalysed by aminodeoxyfutalosine synthase: mqnE (FYC62_07435).
3. 6-Amino-6-deoxyfutalosine => Futalosine. 6-Amino-6-deoxyfutalosine + H2O <=> Futalosine + Ammonia (R10695, EC 3.5.4.40). Catalysed by aminodeoxyfutalosine deaminase: FYC62_11475.
4. Futalosine => Dehypoxanthine futalosine. Futalosine + H2O <=> Dehypoxanthine futalosine + Hypoxanthine (R08587, EC 3.2.2.26). Catalysed by futalosine hydrolase: mqnB (FYC62_13115).
5. Dehypoxanthine futalosine => Cyclic dehypoxanthine futalosine. Reaction R08588. No gene is listed for this step.
6. Cyclic dehypoxanthine futalosine => 1,4-Dihydroxy-6-naphthoate. Cyclic dehypoxanthine futalosine <=> 1,4-Dihydroxy-6-naphthoate + Glycerone (R08589, EC 4.1.99.29). Catalysed by 5,8-dihydroxy-2-naphthoate synthase: FYC62_13120.

## Further reactions
1,4-Dihydroxy-2-naphthoyl-CoA => 1,4-Dihydroxy-2-naphthoate. 1,4-Dihydroxy-2-naphthoyl-CoA + H2O <=> 1,4-Dihydroxy-2-naphthoate + CoA (R07262, EC 3.1.2.28). Catalysed by 1,4-dihydroxy-2-naphthoyl-CoA hydrolase: FYC62_13870.
4-Hydroxybenzoate + all-trans-Polyprenyl diphosphate => 4-Hydroxy-3-polyprenylbenzoate. all-trans-Polyprenyl diphosphate + 4-Hydroxybenzoate <=> 4-Hydroxy-3-polyprenylbenzoate + Diphosphate (R05000, EC 2.5.1.39). Catalysed by 4-hydroxybenzoate polyprenyltransferase: FYC62_01780.
2-Methoxy-6-all-trans-polyprenyl-1,4-benzoquinol => 5-Methoxy-2-methyl-3-(all-trans-polyprenyl)benzene-1,4-diol. S-Adenosyl-L-methionine + 2-Methoxy-6-all-trans-polyprenyl-1,4-benzoquinol <=> S-Adenosyl-L-homocysteine + 5-Methoxy-2-methyl-3-(all-trans-polyprenyl)benzene-1,4-diol (R09737, EC 2.1.1.201). Catalysed by demethylmenaquinone methyltransferase / 2-methoxy-6-polyprenyl-1,4-benzoquinol methylase: ubiE (FYC62_01790).
Demethylmenaquinol => Menaquinol. Demethylmenaquinol + S-Adenosyl-L-methionine <=> Menaquinol + S-Adenosyl-L-homocysteine (R09736, EC 2.1.1.163). Catalysed by demethylmenaquinone methyltransferase / 2-methoxy-6-polyprenyl-1,4-benzoquinol methylase: ubiE.
4-Hydroxy-3-polyprenylbenzoate => 2-Polyprenylphenol. 2-Polyprenylphenol + CO2 <=> 4-Hydroxy-3-polyprenylbenzoate (R04985, EC 4.1.1.98). Catalysed by 4-hydroxy-3-polyprenylbenzoate decarboxylase: FYC62_02905; flavin prenyltransferase: FYC62_05020.
Phylloquinone => Phylloquinol. Phylloquinone + NADH + H+ <=> Phylloquinol + NAD+ (R03816, EC 1.6.5.2). Catalysed by NAD(P)H dehydrogenase (quinone): FYC62_02590.
Menaquinone => Menaquinol. Menaquinone + H+ + NADH <=> Menaquinol + NAD+ (R02964, EC 1.6.5.2). Catalysed by NAD(P)H dehydrogenase (quinone): FYC62_02590.
2-Polyprenyl-6-methoxy-1,4-benzoquinone + S-Adenosyl-L-methionine <=> 2-Polyprenyl-3-methyl-6-methoxy-1,4-benzoquinone + S-Adenosyl-L-homocysteine (R08774). Catalysed by demethylmenaquinone methyltransferase / 2-methoxy-6-polyprenyl-1,4-benzoquinol methylase: ubiE.

Name of this pathway: Ubiquinone and other terpenoid-quinone biosynthesis - Pedobacter aquae
KEGG pathway pej00130
Class: Metabolism > Metabolism of cofactors and vitamins

Ubiquinone (UQ), also called coenzyme Q, and plastoquinone (PQ) are electron carriers in oxidative phosphorylation and photosynthesis, respectively. The quinoid nucleus of ubiquinone is derived from the shikimate pathway; 4-hydroxybenzoate is directly formed from chorismate in bacteria, while it can be formed from either chorismate or tyrosine in yeast. The following biosynthesis of terpenoid moiety involves reactions of prenylation, decarboxylation, and three hydroxylations alternating with three methylations. The order of these reactions are somewhat different between bacteria and yeast. Phylloquinone (vitamin K1), menaquinone (vitamin K2), and tocopherol (vitamin E) are fat-soluble vitamins. Phylloquinone is a compound present in all photosynthetic plants serving as a cofactor for photosystem I-mediated electron transport. Menaquinone is an obligatory component of the electron-transfer pathway in bacteria.
